Regulatory network of nutrient accumulation

Organism: Cicer arietinum
Source: Plant Reactome R-CAR-9626305

Inferred computationally, by protein orthology, from the curated rice pathway; names of forms and residue numbers follow that pathway's proteins.

Parent pathway: Seed development
Child pathways:
- Starch biosynthesis

Steps (the source gives no order; links and order are inferred where one step's product is used by another):

Reaction 1: Physical interaction of GPA3 with VPS9A
Equation: Ca_08419 [trans-Golgi network membrane] + Ca_11177 [cytosol] -> GPA3-VPS9a complex [trans-Golgi network membrane]
Where:
  GPA3-VPS9a complex = complex of Ca_08419, Ca_11177
Next: step 2, step 3

Reaction 2: Conversion of Rab5a:GDP into Rab5a:GTP
Equation: Rab5a:GDP [Golgi-associated vesicle] + GTP [cytosol] -> Rab5a:GTP [Golgi-associated vesicle] + GDP [cytosol]
Activators (+): GPA3-VPS9a complex [trans-Golgi network membrane]
Where:
  Rab5a:GDP = complex of Homologues of Rab5a, GDP
  Homologues of Rab5a = any of Ca_14396, Ca_13251
  Rab5a:GTP = complex of Homologues of Rab5a, GTP
Next: step 3

Reaction 3: Physical interaction of GPA3 with Rab5a via VPS9a
Equation: GPA3-VPS9a complex [trans-Golgi network membrane] + Rab5a:GTP [Golgi-associated vesicle] -> GPA3-VPS9a-Rab5a:GTP [Golgi-associated vesicle]
Where:
  GPA3-VPS9a-Rab5a:GTP = complex of GPA3-VPS9a complex, Rab5a:GTP

Reaction 4: Synthesis of highly branched alpha-glucan
Equation: a 1,4-alpha-D-glucan -> a 1,4-alpha-D-glucan
Compartment: plastid stroma
Catalyst: Ca_00773, 1,4-alpha-glucan branching enzyme activity (EC 2.4.1.18)
Where:
  a 1,4-alpha-D-glucan = (1->4)-alpha-D-glucan
Next: step 7, step 5

Reaction 5: Synthesis of amylose
Equation: ADP-alpha-D-glucose + a 1,4-alpha-D-glucan -> ADP + amylose
Compartment: plastid stroma
Catalyst: Homologues of WAXY, alpha-1,4-glucan glucosyltransferase (NDP-glucose donor) activity (EC 2.4.1.242)
Where:
  ADP-alpha-D-glucose = ADP alpha-D-glucoside
  Homologues of WAXY = any of Ca_22418, Ca_03834
Next: step 6

Reaction 6: Conversion of amylose to amylopectin
Equation: amylose -> amylopectin
Compartment: plastid stroma

Reaction 7: Synthesis of amylopectin
Equation: a 1,4-alpha-D-glucan -> amylopectin
Compartment: plastid stroma
Catalyst: Ca_05882, isoamylase activity (EC 3.2.1.68)

Genes (sub-pathways included) (18): Ca_00636, Ca_00773, Ca_03357, Ca_03834, Ca_03985, Ca_04520, Ca_04935, Ca_05169, Ca_05882, Ca_07632, Ca_08419, Ca_09767, Ca_10439, Ca_10512, Ca_11177, Ca_13251, Ca_14396, Ca_22418